Organism: Oenanthe oenanthe. Proteins placed by automatic annotation (unreviewed entries).

Member: molybdopterin molybdotransferase (EC 2.10.1.1); molybdopterin adenylyltransferase (EC 2.7.7.75). Genes: Gphn (OENOEN_R01657, A0A7L1EAC7)
  adenylyl-molybdopterin + molybdate = Mo-molybdopterin + AMP + H(+) [RHEA:35047]
  molybdopterin + ATP + H(+) = adenylyl-molybdopterin + diphosphate [RHEA:31331]
Other members. Genes: Mocs2_1 (OENOEN_R15411, A0A7L1ECM4), Mocs1_0 (OENOEN_R11312, A0A7L1ELQ9)

Pathway: molybdopterin biosynthesis (cofactor biosynthesis) in Oenanthe oenanthe.
